Organism: Elaeis guineensis
Source: MapMan bin assignment (PLAZA 5.0)

Genes assigned to this bin (1):
- p5.00_sc00013_p0232

MapMan bin: Photosynthesis > photophosphorylation > photosystem II > assembly > HCF244-OHP assembly factor complex > scaffold component HCF244
Identifier: 1.1.1.3.7.1
Parent bin: Photosynthesis > photophosphorylation > photosystem II > assembly > HCF244-OHP assembly factor complex
